Organism: Chenopodium quinoa
Source: MapMan bin assignment (PLAZA 5.0)

Genes assigned to this bin (2):
- AUR62018437
- AUR62020996

MapMan bin: Protein translocation > nucleus > nucleocytoplasmic transport > nuclear pore complex (NPC) > outer ring > scaffold nucleoporin (ALADIN)
Identifier: 23.5.1.1.1.8
Parent bin: Protein translocation > nucleus > nucleocytoplasmic transport > nuclear pore complex (NPC) > outer ring
